MapMan bin: Nucleotide metabolism > purines > salvage pathway > hypoxanthine/guanine phosphoribosyltransferase
Species: Triticum aestivum
Database: MapMan bin assignment (PLAZA 5.0)
Identifier: 6.1.3.2
Parent bin: Nucleotide metabolism > purines > salvage pathway

Genes assigned to this bin (3):
- LOC100037608 (hypoxanthine-guanine phosphoribosyltransferase)
- LOC123040878 (hypoxanthine-guanine phosphoribosyltransferase)
- LOC123180716 (hypoxanthine-guanine phosphoribosyltransferase)
